Urea cycle in Obba rivulosa

Class: Nitrogen metabolism. Proteins placed by automatic annotation (unreviewed entries).

Sub-pathway: L-ornithine and urea from L-arginine
Step 1 of 1: arginase (EC 3.5.3.1). Genes: OBBRIDRAFT_886523 (A0A8E2AX10)
  L-arginine + H2O = urea + L-ornithine [RHEA:20569]
